16S rRNA modification in Halococcus dombrowskii H4

Genome GCF_022870485.1 (Euryarchaeota); 6 of 16 orthologous groups present.

- RsmA, 16S rRNA A1518 and A1519 N6-dimethyltransferase RsmA/KsgA/DIM1 (COG0030; EC 2.1.1.182): MUK72_RS09550 (WP_244699468.1, 293 aa)
- RsmB, 16S rRNA C967 or C1407 C5-methylase, RsmB/RsmF family (COG0144; EC 2.1.1.176): MUK72_RS12690 (WP_244701460.1, 302 aa)
- Nop10, rRNA maturation protein Nop10 (COG2260): MUK72_RS13045 (WP_004055616.1, 60 aa)
- Tsr3, rRNA processing protein Tsr3, pseudoU aminocarboxypropyltransferase (COG2042; EC 2.5.1.-): MUK72_RS02475 (WP_244703540.1, 167 aa)
- GAR1, rRNA processing protein Gar1 (COG3277): MUK72_RS06840 (WP_244705095.1, 73 aa)
- RlmE, 16S rRNA U1369 methylase RlmE/FtsJ (COG0293): MUK72_RS02860 (WP_244703727.1, 251 aa)
Not found in this genome: RsmC (COG2813), RsmD (COG0742), RsmE (COG1385), RsmG (COG0357), RmsH (COG0275), RsmI (COG0313), RimM (COG0806), RsuA (COG1187), IMP4 (COG2136), YbeY (COG0319)
